Nicotinate and nicotinamide metabolism - Blastochloris viridis
KEGG pathway bvr00760
Organism: Blastochloris viridis (Prokaryotes > Bacteria > Alphaproteobacteria > Blastochloris)
Projected from a reference pathway through KEGG orthologs, so not all of it need apply to this organism.
Class: Metabolism > Metabolism of cofactors and vitamins

NAD biosynthesis, aspartate => quinolinate => NAD (module M00115, complete in this genome):
Step 1: L-Aspartate => Iminoaspartate. L-Aspartate + Oxygen <=> Iminoaspartate + Hydrogen peroxide (R00481, EC 1.4.3.16). Catalysed by L-aspartate oxidase: BVIR_3010.
Step 2: Iminoaspartate => Quinolinate. Quinolinate + 2 H2O + Orthophosphate <=> Iminoaspartate + Glycerone phosphate (R04292, EC 2.5.1.72). Catalysed by quinolinate synthase: BVIR_3009.
Step 3: Quinolinate => Nicotinate D-ribonucleotide. Nicotinate D-ribonucleotide + Diphosphate + CO2 <=> Quinolinate + 5-Phospho-alpha-D-ribose 1-diphosphate (R03348, EC 2.4.2.19). Catalysed by nicotinate-nucleotide pyrophosphorylase (carboxylating): BVIR_3011.
Step 4: Nicotinate D-ribonucleotide <=> Deamino-NAD+. ATP + Nicotinate D-ribonucleotide <=> Diphosphate + Deamino-NAD+ (R03005, EC 2.7.7.18). Catalysed by nicotinate-nucleotide adenylyltransferase: BVIR_62.
Step 5: Deamino-NAD+ => NAD+. ATP + Deamino-NAD+ + Ammonia <=> AMP + Diphosphate + NAD+ (R00189, EC 6.3.1.5). Catalysed by NAD+ synthase: BVIR_785, BVIR_908.

Further reactions:
Succinate semialdehyde => Succinate. Succinate semialdehyde + NAD+ + H2O <=> Succinate + NADH + H+ (R00713, EC 1.2.1.16). Catalysed by succinate-semialdehyde dehydrogenase / glutarate-semialdehyde dehydrogenase: BVIR_1820.
Succinate semialdehyde => Succinate. Succinate semialdehyde + NADP+ + H2O <=> Succinate + NADPH + H+ (R00714, EC 1.2.1.16, 1.2.1.79). Catalysed by succinate-semialdehyde dehydrogenase / glutarate-semialdehyde dehydrogenase: BVIR_1820.
Nicotinate D-ribonucleotide => Nicotinate D-ribonucleoside. Nicotinate D-ribonucleotide + H2O <=> Nicotinate D-ribonucleoside + Orthophosphate (R03346, EC 3.1.3.5). Catalysed by 5'/3'-nucleotidase: BVIR_1556; 5'-nucleotidase / UDP-sugar diphosphatase: BVIR_1602.
Deamino-NAD+ => Nicotinate D-ribonucleotide. Deamino-NAD+ + H2O <=> AMP + Nicotinate D-ribonucleotide (R03004, EC 3.6.1.22, 3.6.1.9). Catalysed by NAD+ diphosphatase: BVIR_2967; nucleoside triphosphate diphosphatase: BVIR_1640.
NAD+ => Nicotinamide D-ribonucleotide. NAD+ + H2O <=> AMP + Nicotinamide D-ribonucleotide (R00103, EC 3.6.1.22, 3.6.1.9). Catalysed by NAD+ diphosphatase: BVIR_2967; nucleoside triphosphate diphosphatase: BVIR_1640.
Nicotinamide D-ribonucleotide <=> NAD+. ATP + Nicotinamide D-ribonucleotide <=> Diphosphate + NAD+ (R00137, EC 2.7.7.18). Catalysed by nicotinate-nucleotide adenylyltransferase: BVIR_62.
NAD+ => NADP+. ATP + NAD+ <=> ADP + NADP+ (R00104, EC 2.7.1.23). Catalysed by NAD+ kinase: BVIR_1266.
NAD+ => Nicotinamide. NAD+ + Histone N6-acetyl-L-lysine + H2O <=> Nicotinamide + Histone-L-lysine + O-Acetyl-ADP-ribose + H+ (R10633, EC 2.3.1.286). Catalysed by NAD-dependent protein deacetylase/lipoamidase: BVIR_1688.
NAD+ => Nicotinamide. NAD+ + Protein N6-acetyl-L-lysine + H2O <=> Nicotinamide + Protein lysine + O-Acetyl-ADP-ribose + H+ (R10634, EC 2.3.1.286). Catalysed by NAD-dependent protein deacetylase/lipoamidase: BVIR_1688.
NAD+ <=> NADP+. NADPH + NAD+ + H+ <=> NADP+ + NADH + H+ (R13176, EC 7.1.1.1). Catalysed by proton-translocating NAD(P)+ transhydrogenase subunit alpha: BVIR_1711, BVIR_1712; proton-translocating NAD(P)+ transhydrogenase subunit beta: BVIR_1713.
Nicotinamide D-ribonucleotide => Nicotinate D-ribonucleotide. Nicotinamide D-ribonucleotide + H2O <=> Nicotinate D-ribonucleotide + Ammonia (R02322, EC 3.5.1.42). Catalysed by nicotinamide-nucleotide amidase: BVIR_1922.
Nicotinamide D-ribonucleotide => Nicotinamide-beta-riboside. Nicotinamide D-ribonucleotide + H2O <=> Nicotinamide-beta-riboside + Orthophosphate (R02323, EC 3.1.3.5). Catalysed by 5'/3'-nucleotidase: BVIR_1556; 5'-nucleotidase / UDP-sugar diphosphatase: BVIR_1602.

Modules complete in this genome:
NAD biosynthesis, aspartate => quinolinate => NAD (M00115)
